One subsystem of EMBL GEMs Pantoea ananatis LMG 20103, a genome-scale metabolic model of Pantoea ananatis LMG 20103: 3 reactions and 5 genes.
The model file names no subsystems; reactions are grouped by the subsystem or pathway that their identifiers have in BiGG, VMH, KEGG or MetaCyc, so a group may be only a fragment of its pathway.

1. Acetoin dehydrogenase, EC 1.1.1.303
   Nicotinamide adenine dinucleotide + R Acetoin → H+ + Nicotinamide adenine dinucleotide - reduced + Diacetyl  (cytosol)
   Genes: WP_014604596.1

2. Acetoin dehydrogenase
   Nicotinamide adenine dinucleotide phosphate + R Acetoin → H+ + Nicotinamide adenine dinucleotide phosphate - reduced + Diacetyl  (cytosol)
   Genes: WP_014604596.1

3. HCO3 equilibration reaction, EC 4.2.1.1
   CO2 + H2O ⇌ H+ + Bicarbonate  (cytosol)
   Genes: WP_013024655.1 or WP_013025190.1 or WP_013027313.1 or WP_013027314.1 (can also be spontaneous)

Subsystem: Butanoate metabolism